Organism: Octodon degus. Proteins placed by automatic annotation (unreviewed entries).

Sub-pathway: L-methionine from S-methyl-5-thio-alpha-D-ribose 1-phosphate
Step 1 of 6: S-methyl-5-thioribose-1-phosphate isomerase (EC 5.3.1.23). Genes: Mri1 (A0A6P3FDW8)
  5-(methylsulfanyl)-alpha-D-ribose 1-phosphate = 5-(methylsulfanyl)-D-ribulose 1-phosphate [RHEA:19989]
Step 2 of 6: methylthioribulose 1-phosphate dehydratase (EC 4.2.1.109). Genes: Apip (A0A6P3ELE1)
  5-(methylsulfanyl)-D-ribulose 1-phosphate = 5-methylsulfanyl-2,3-dioxopentyl phosphate + H2O [RHEA:15549]
Step 3 of 6: acireductone synthase (EC 3.1.3.77). Genes: Enoph1 (A0A6P3FRZ8)
  5-methylsulfanyl-2,3-dioxopentyl phosphate + H2O = 1,2-dihydroxy-5-(methylsulfanyl)pent-1-en-3-one + phosphate [RHEA:21700]
Step 5 of 6: acireductone dioxygenase (Ni(2+)-requiring) (EC 1.13.11.53); acireductone dioxygenase (Fe(2+)-requiring) (EC 1.13.11.54). Genes: Adi1 (A0A6P3FIV0)
  1,2-dihydroxy-5-(methylsulfanyl)pent-1-en-3-one + O2 = 3-(methylsulfanyl)propanoate + CO + formate + 2 H(+) [RHEA:14161]
  1,2-dihydroxy-5-(methylsulfanyl)pent-1-en-3-one + O2 = 4-methylsulfanyl-2-oxobutanoate + formate + 2 H(+) [RHEA:24504]

Pathway: L-methionine biosynthesis via salvage pathway (amino-acid biosynthesis) in Octodon degus.
